One subsystem of EMBL GEMs Bacillus alkalitelluris DSM 16976, a genome-scale metabolic model of Bacillus alkalitelluris DSM 16976: 3 reactions and 3 genes.
The model file names no subsystems; reactions are grouped by the subsystem or pathway that their identifiers have in BiGG, VMH, KEGG or MetaCyc, so a group may be only a fragment of its pathway.

reaction | equation | compartment | EC | gene rule | PMID
Adenylate kinase (Inorganic triphosphate) | AMP + Inorganic triphosphate <=> ADP + Diphosphate | cytosol | 2.7.4.3 | WP_078543126.1 | -
CMP deaminase | CMP + H+ + H2O => Ammonium + UMP | cytosol | 3.5.4.12 | WP_078545520.1 | -
CTP synthase  NH3 | ATP + Ammonium + UTP => ADP + CTP + 2 H+ + Phosphate | cytosol | 6.3.4.2 | WP_078543397.1 | -

Subsystem: Nucleotide Metabolism